Organism: Mus musculus (translated from human by orthology)
Evidence: text mining, prediction, high-throughput screens or automatic expansion of pathway diagrams; not curated as such by hand

Text-mined or predicted regulation:
1. Transcription factors without a cited paper, each regulates transcription of [this gene product]: Cebpa, Ctcf, Egr1, Ets1, Fos, Foxa1, Tfap2c [PAZAR, DoRothEA confidence D]; Gata2 [ENCODE-proximal]

Target: Prr29
Identifier: B1ARI9
Protein name: Proline-rich protein 29